CDP-diacylglycerol biosynthesis in Clostridium combesii

Class: Phospholipid metabolism. Proteins placed by automatic annotation (unreviewed entries).

Sub-pathway: CDP-diacylglycerol from sn-glycerol 3-phosphate
Step 3 of 3: phosphatidate cytidylyltransferase (EC 2.7.7.41). Genes: CS538_16540 (A0A2G7H6Q8)
  a 1,2-diacyl-sn-glycero-3-phosphate + CTP + H(+) = a CDP-1,2-diacyl-sn-glycerol + diphosphate [RHEA:16229]
